Coenzyme metabolism > tetrahydrofolate metabolism > tetrahydrofolate (THF) interconversions > bifunctional 5,10-methylene-THF dehydrogenase and 5,10-methenyl-THF cyclohydrolase
Zea mays, MapMan bin assignment (MapMan store resource 537)

Identifier: 7.5.7.2
Parent bin: Coenzyme metabolism > tetrahydrofolate metabolism > tetrahydrofolate (THF) interconversions

Genes assigned to this bin (3):
- LOC100216752 (uncharacterized LOC100216752)
- LOC100272563 (uncharacterized LOC100272563)
- LOC542656 (bifunctional protein FolD 4, chloroplastic)
